Organism: Lates calcarifer. Proteins placed by automatic annotation (unreviewed entries).

Sub-pathway: L-arginine from L-ornithine and carbamoyl phosphate
Step 2 of 3: argininosuccinate synthase (EC 6.3.4.5). Genes: ASS1 (A0A4W6CWP2)
  L-citrulline + L-aspartate + ATP = 2-(N(omega)-L-arginino)succinate + AMP + diphosphate + H(+) [RHEA:10932]

Pathway: L-arginine biosynthesis (amino-acid biosynthesis) in Lates calcarifer.
